Inositol phosphate metabolism - Eremothecium gossypii
KEGG pathway ago00562
Organism: Eremothecium gossypii (Eukaryotes > Fungi > Ascomycetes > Saccharomycetes)
Derived from the reference map by orthology, which does not show that the pathway is active here.
Class: Metabolism > Carbohydrate metabolism

Inositol phosphate metabolism, PI=> PIP2 => Ins(1,4,5)P3 => Ins(1,3,4,5)P4 (module M00130, partly present)
1. 1-Phosphatidyl-D-myo-inositol => 1-Phosphatidyl-1D-myo-inositol 4-phosphate. ATP + 1-Phosphatidyl-D-myo-inositol <=> ADP + 1-Phosphatidyl-1D-myo-inositol 4-phosphate (R03361, EC 2.7.1.67). Catalysed by phosphatidylinositol 4-kinase A: AGOS_ADL033W; phosphatidylinositol 4-kinase type 2: AGOS_AFR087W; phosphatidylinositol 4-kinase B: AGOS_AFR666C.
2. 1-Phosphatidyl-1D-myo-inositol 4-phosphate => 1-Phosphatidyl-D-myo-inositol 4,5-bisphosphate. ATP + 1-Phosphatidyl-1D-myo-inositol 4-phosphate <=> ADP + 1-Phosphatidyl-D-myo-inositol 4,5-bisphosphate (R03469, EC 2.7.1.68). Catalysed by 1-phosphatidylinositol-4-phosphate 5-kinase: AGOS_AGL096W.
3. 1-Phosphatidyl-D-myo-inositol 4,5-bisphosphate => D-myo-Inositol 1,4,5-trisphosphate. 1-Phosphatidyl-D-myo-inositol 4,5-bisphosphate + H2O <=> D-myo-Inositol 1,4,5-trisphosphate + 1,2-Diacyl-sn-glycerol (R03435, EC 3.1.4.11). Catalysed by phosphatidylinositol phospholipase C, delta: AGOS_ACR024W.
4. D-myo-Inositol 1,4,5-trisphosphate => 1D-myo-Inositol 1,3,4,5-tetrakisphosphate. Reaction R03433. No gene is listed for this step.

Further reactions
- 1D-myo-Inositol 1,3,4,6-tetrakisphosphate => 1D-myo-Inositol 1,3,4,5,6-pentakisphosphate. ATP + 1D-myo-Inositol 1,3,4,6-tetrakisphosphate <=> ADP + 1D-myo-Inositol 1,3,4,5,6-pentakisphosphate (R03478, EC 2.7.1.140). Catalysed by inositol-polyphosphate multikinase: AGOS_AGL144C.
- 1D-myo-Inositol 1,3,4,5,6-pentakisphosphate => Phytic acid. Phytic acid + ADP <=> 1D-myo-Inositol 1,3,4,5,6-pentakisphosphate + ATP (R05202, EC 2.7.1.158). Catalysed by inositol-pentakisphosphate 2-kinase: AGOS_AAL037C.
- 1-Phosphatidyl-D-myo-inositol => Inositol 1-phosphate. 1-Phosphatidyl-D-myo-inositol + H2O <=> Inositol 1-phosphate + 1,2-Diacyl-sn-glycerol (R03332, EC 3.1.4.11, 4.6.1.13). Catalysed by 1-phosphatidylinositol phosphodiesterase: AGOS_AFR607C; phosphatidylinositol phospholipase C, delta: AGOS_ACR024W.
- Glycerone phosphate => D-Glyceraldehyde 3-phosphate. D-Glyceraldehyde 3-phosphate <=> Glycerone phosphate (R01015, EC 5.3.1.1). Catalysed by triosephosphate isomerase (TIM): AGOS_AGL201C.
- myo-Inositol => D-Glucuronate. myo-Inositol + Oxygen <=> D-Glucuronate + H2O (R01184, EC 1.13.99.1). Catalysed by inositol oxygenase: AGOS_AFR482W.
- myo-Inositol => 1-Phosphatidyl-D-myo-inositol. CDP-diacylglycerol + myo-Inositol <=> CMP + 1-Phosphatidyl-D-myo-inositol (R01802, EC 2.7.8.11). Catalysed by CDP-diacylglycerol--inositol 3-phosphatidyltransferase: AGOS_AAR037W.
- 1-Phosphatidyl-D-myo-inositol => 1-Phosphatidyl-1D-myo-inositol 3-phosphate. ATP + 1-Phosphatidyl-D-myo-inositol <=> ADP + 1-Phosphatidyl-1D-myo-inositol 3-phosphate (R03362, EC 2.7.1.137). Catalysed by phosphatidylinositol 3-kinase: AGOS_AGL113C.
- 1-Phosphatidyl-1D-myo-inositol 3-phosphate => 1-Phosphatidyl-D-myo-inositol. 1-Phosphatidyl-1D-myo-inositol 3-phosphate + H2O <=> 1-Phosphatidyl-D-myo-inositol + Orthophosphate (R03363, EC 3.1.3.67). Catalysed by phosphatidylinositol-3,4,5-trisphosphate 3-phosphatase and dual-specificity protein phosphatase PTEN: AGOS_AGR341C.
- Phosphatidylinositol-3,4,5-trisphosphate => 1-Phosphatidyl-D-myo-inositol 4,5-bisphosphate. Phosphatidylinositol-3,4,5-trisphosphate + H2O <=> 1-Phosphatidyl-D-myo-inositol 4,5-bisphosphate + Orthophosphate (R04513, EC 3.1.3.67). Catalysed by phosphatidylinositol-3,4,5-trisphosphate 3-phosphatase and dual-specificity protein phosphatase PTEN: AGOS_AGR341C.
- 1-Phosphatidyl-D-myo-inositol 4,5-bisphosphate => 1-Phosphatidyl-1D-myo-inositol 4-phosphate. 1-Phosphatidyl-D-myo-inositol 4,5-bisphosphate + H2O <=> 1-Phosphatidyl-1D-myo-inositol 4-phosphate + Orthophosphate (R04404, EC 3.1.3.36). Catalysed by synaptojanin: AGOS_ADL002C, AGOS_AFL228W.
- 1-Phosphatidyl-1D-myo-inositol 3-phosphate => 1-Phosphatidyl-1D-myo-inositol 3,5-bisphosphate. ATP + 1-Phosphatidyl-1D-myo-inositol 3-phosphate <=> ADP + 1-Phosphatidyl-1D-myo-inositol 3,5-bisphosphate (R05802, EC 2.7.1.150). Catalysed by 1-phosphatidylinositol-3-phosphate 5-kinase: AGOS_AER188C.
- 1-Phosphatidyl-1D-myo-inositol 3,5-bisphosphate => 1-Phosphatidyl-1D-myo-inositol 5-phosphate. 1-Phosphatidyl-1D-myo-inositol 3,5-bisphosphate + H2O <=> 1-Phosphatidyl-1D-myo-inositol 5-phosphate + Orthophosphate (R10928, EC 3.1.3.95). Catalysed by myotubularin-related protein 6/7/8: AGOS_ABR152C.
- Phosphatidylinositol-3,4,5-trisphosphate => 1-Phosphatidyl-1D-myo-inositol 3,4-bisphosphate. Phosphatidylinositol-3,4,5-trisphosphate + H2O <=> 1-Phosphatidyl-1D-myo-inositol 3,4-bisphosphate + Orthophosphate (R09827, EC 3.1.3.36). Catalysed by synaptojanin: AGOS_ADL002C, AGOS_AFL228W.
- 1-Phosphatidyl-1D-myo-inositol 3,5-bisphosphate => 1-Phosphatidyl-1D-myo-inositol 3-phosphate. 1-Phosphatidyl-1D-myo-inositol 3,5-bisphosphate + H2O <=> 1-Phosphatidyl-1D-myo-inositol 3-phosphate + Orthophosphate (R12124, EC 3.1.3.-). Catalysed by phosphatidylinositol 3,5-bisphosphate 5-phosphatase: AGOS_ADL195C.
- 1-Phosphatidyl-1D-myo-inositol 4-phosphate => 1-Phosphatidyl-D-myo-inositol. 1-Phosphatidyl-1D-myo-inositol 4-phosphate + H2O <=> 1-Phosphatidyl-D-myo-inositol + Orthophosphate (R11680, EC 3.1.3.-). Catalysed by phosphatidylinositol 4-phosphatase: AGOS_AER447C.
- D-myo-Inositol 1,4,5-trisphosphate => 1D-myo-Inositol 1,4,5,6-tetrakisphosphate. ATP + D-myo-Inositol 1,4,5-trisphosphate <=> ADP + 1D-myo-Inositol 1,4,5,6-tetrakisphosphate (R05800, EC 2.7.1.151). Catalysed by inositol-polyphosphate multikinase: AGOS_AGL144C.
- 1D-myo-Inositol 1,4,5,6-tetrakisphosphate => 1D-myo-Inositol 1,3,4,5,6-pentakisphosphate. ATP + 1D-myo-Inositol 1,4,5,6-tetrakisphosphate <=> ADP + 1D-myo-Inositol 1,3,4,5,6-pentakisphosphate (R05801, EC 2.7.1.151). Catalysed by inositol-polyphosphate multikinase: AGOS_AGL144C.
